Organism: Oryza rufipogon
Source: OrufipogonCyc enzyme list, placed on PMN pathways by enzyme name (computationally predicted pathway/genome database)

Reactions in order:
1. a 1,2-diacyl-sn-glycerol 3-diphosphate + H2O => a phosphatidate + phosphate + H+ (EC 3.6.1.75)
   enzyme: diacylglycerol pyrophosphate phosphatase, encoded by ORUFI01G02580, ORUFI01G28600, ORUFI01G30380, ORUFI05G26600, ORUFI08G13650, ORUFI09G05470
   follows step 5
2. a 1-phosphatidyl-1D-myo-inositol 4,5-bisphosphate + H2O => a 1,2-diacyl-sn-glycerol + D-myo-inositol (1,4,5)-trisphosphate + H+ (EC 3.1.4.11)
   enzyme: 1-phosphatidylinositol-4,5-bisphosphate phosphodiesterase, encoded by ORUFI11G21550, ORUFI12G17600, ORUFI12G18830, ORUFI05G02020, ORUFI03G14110, ORUFI07G28330
3. ATP + a 1,2-diacyl-sn-glycerol => H+ + a phosphatidate + ADP (EC 2.7.1.107)
   enzyme: diacylglycerol kinase, encoded by ORUFI09G16110, ORUFI02G36800, ORUFI04G28190, ORUFI03G01730, ORUFI12G07220, ORUFI12G18530, ORUFI05G08440, ORUFI01G36400, ORUFI03G22720, ORUFI08G05300, ORUFI08G08860
4. a phosphatidylcholine + H2O => a phosphatidate + choline + H+ (EC 3.1.4.4)
   enzyme: phosphatidylcholine cholineesterase, encoded by ORUFI09G11320, ORUFI03G42170, ORUFI09G19720, ORUFI10G17370, ORUFI06G21800, ORUFI06G21810, ORUFI06G21820, ORUFI06G24590, ORUFI01G04930, ORUFI01G14170, ORUFI03G01270, ORUFI07G09540, ORUFI07G11890, ORUFI05G05120, ORUFI05G12190, ORUFI05G14350, ORUFI03G20750, ORUFI08G15740, ORUFI02G01500
5. a phosphatidate + ATP <=> a 1,2-diacyl-sn-glycerol 3-diphosphate + ADP (EC 2.7.4)
   no enzyme is linked to this step in the database
   follows step 1, 3

Genes (42): ORUFI01G02580, ORUFI01G28600, ORUFI01G30380, ORUFI05G26600, ORUFI08G13650, ORUFI09G05470, ORUFI11G21550, ORUFI12G17600, ORUFI12G18830, ORUFI05G02020, ORUFI03G14110, ORUFI07G28330, ORUFI09G16110, ORUFI02G36800, ORUFI04G28190, ORUFI03G01730, ORUFI12G07220, ORUFI12G18530, ORUFI05G08440, ORUFI01G36400, ORUFI03G22720, ORUFI08G05300, ORUFI08G08860, ORUFI09G11320, ORUFI03G42170, ORUFI09G19720, ORUFI10G17370, ORUFI06G21800, ORUFI06G21810, ORUFI06G21820, ORUFI06G24590, ORUFI01G04930, ORUFI01G14170, ORUFI03G01270, ORUFI07G09540, ORUFI07G11890, ORUFI05G05120, ORUFI05G12190, ORUFI05G14350, ORUFI03G20750, ORUFI08G15740, ORUFI02G01500

The pathway described above is: phosphatidate metabolism, as a signaling molecule

Identifier: PWY-7039
Synonyms: PA metabolism
Pathway class: Phospholipid Biosynthesis
Evidence in the reference record: computational

Summary (from the reference record of this pathway):
Phosphatidate (PA) is an intermediate in structural lipid biosynthesis (see phospholipid biosynthesis II and triacylglycerol biosynthesis). PA has also emerged as an important second messenger in plants as it was known for animals. In plants, PA is rapidly and transiently generated in response to a number of biotic (pathogens) and abiotic (such as cold and salt stress) stimulates (reviewed in [PMID 16023886]). Using a so-called differential labeling method, it was shown that there are two pathways, the phospholipase C and diacylglycerol kinase pathway (PLC pathway), and the phospholipase D pathway (PLD pathway), that generate PA as a signaling molecule in response to environmental signals (reviewed in [PMID 19394438]). In the PLC pathway, phosphatidylinositol-4,5-bisphosphate, derived from phosphatidylinositol, is converted to diacylglycerol which is rapidly phosphorylated to PA. In the PLD pathway, PA is directly formed from structural lipid phosphatidylcholine. The two pathways are differentially activated in response to different stimulates [PMID 16023886]. Once formed, PA can be further converted to diacylglycerol pyrophosphate (DGPP) by PA kinase (reviewed in [PMID 16469533]). This is a possible mechanism in PA attenuation. Interestingly, mammals do not seem to have PA kinase activity.
